Organism: Oryza sativa ssp. indica
Source: MapMan bin assignment (PLAZA 5.0)

Genes assigned to this bin (2):
- OsR498G0306549800.01
- OsR498G1221987400.01

MapMan bin: External stimuli response > carbon dioxide > sensing and signalling > signal transducer kinase (OST1)
Identifier: 26.2.1.3
Parent bin: External stimuli response > carbon dioxide > sensing and signalling
